Organism: Vitis vinifera. PlantSEED functional roles with their genes and reactions; genes were assigned by protein similarity to curated Arabidopsis enzymes.

Ethanolamine kinase (EC 2.7.1.82)
  genes: GSVIVT01015513001, GSVIVT01015514001
  ATP + Aminoethanol <=> ADP + H+ + Phosphoethanolamine
Ethanolamine-phosphate cytidylyltransferase (EC 2.7.7.14)
  genes: GSVIVT01029831001, GSVIVT01035161001
  CTP + H+ + Phosphoethanolamine <=> PPi + CDPethanolamine
Ethanolaminephosphotransferase (EC 2.7.8.1)
  genes: GSVIVT01010154001
  CDPethanolamine + 1,2-Diacyl-sn-glycerol <=> CMP + H+ + L-1-PHOSPHATIDYL-ETHANOLAMINE
Phosphatidylserine decarboxylase (EC 4.1.1.65)
  genes: GSVIVT01004724001, GSVIVT01029733001, GSVIVT01029732001, GSVIVT01029735001
  H+ + L-1-PHOSPHATIDYL-SERINE <=> CO2 + L-1-PHOSPHATIDYL-ETHANOLAMINE

PlantSEED subsystem: Phosphatidylethanolamine biosynthesis.
Class: Lipids
MetaCyc pathways covered: phosphatidylethanolamine biosynthesis I; phosphatidylethanolamine biosynthesis II